Organism: Planosporangium flavigriseum. Proteins placed by automatic annotation (unreviewed entries).

Sub-pathway: FAD from FMN
Step 1 of 1: FAD synthase (EC 2.7.7.2); riboflavin kinase (EC 2.7.1.26). Genes: Pfl04_13480 (A0A8J3LKB1)
  FMN + ATP + H(+) = FAD + diphosphate [RHEA:17237]
  riboflavin + ATP = FMN + ADP + H(+) [RHEA:14357]

Pathway: FAD biosynthesis (cofactor biosynthesis) in Planosporangium flavigriseum.
